Nicotinate and nicotinamide metabolism - Streptomyces aureoverticillatus
KEGG pathway saov00760
Organism: Streptomyces aureoverticillatus (Prokaryotes > Bacteria > Actinomycetota > Streptomyces)
Projected from a reference pathway through KEGG orthologs, so not all of it need apply to this organism.
Class: Metabolism > Metabolism of cofactors and vitamins

NAD biosynthesis, aspartate => quinolinate => NAD (module M00115, complete in this genome):
1) L-Aspartate => Iminoaspartate. L-Aspartate + Oxygen <=> Iminoaspartate + Hydrogen peroxide (R00481, EC 1.4.3.16). Catalysed by L-aspartate oxidase: G3H79_16000.
2) Iminoaspartate => Quinolinate. Quinolinate + 2 H2O + Orthophosphate <=> Iminoaspartate + Glycerone phosphate (R04292, EC 2.5.1.72). Catalysed by quinolinate synthase: nadA (G3H79_27250).
3) Quinolinate => Nicotinate D-ribonucleotide. Nicotinate D-ribonucleotide + Diphosphate + CO2 <=> Quinolinate + 5-Phospho-alpha-D-ribose 1-diphosphate (R03348, EC 2.4.2.19). Catalysed by nicotinate-nucleotide pyrophosphorylase (carboxylating): G3H79_15995.
4) Nicotinate D-ribonucleotide <=> Deamino-NAD+. ATP + Nicotinate D-ribonucleotide <=> Diphosphate + Deamino-NAD+ (R03005, EC 2.7.7.18). Catalysed by nicotinate-nucleotide adenylyltransferase: G3H79_25065.
5) Deamino-NAD+ => NAD+. ATP + Deamino-NAD+ + L-Glutamine + H2O <=> AMP + Diphosphate + NAD+ + L-Glutamate (R00257, EC 6.3.5.1). Catalysed by NAD+ synthase (glutamine-hydrolysing): G3H79_26775, G3H79_38870.

Further reactions:
  Maleic acid <=> Fumarate (R01087, EC 5.2.1.1). Catalysed by maleate isomerase: G3H79_23915.
  Succinate semialdehyde => Succinate. Succinate semialdehyde + NAD+ + H2O <=> Succinate + NADH + H+ (R00713, EC 1.2.1.16). Catalysed by succinate-semialdehyde dehydrogenase / glutarate-semialdehyde dehydrogenase: G3H79_14180, G3H79_33585, G3H79_38380.
  Succinate semialdehyde => Succinate. Succinate semialdehyde + NADP+ + H2O <=> Succinate + NADPH + H+ (R00714, EC 1.2.1.16, 1.2.1.79). Catalysed by succinate-semialdehyde dehydrogenase / glutarate-semialdehyde dehydrogenase: G3H79_14180, G3H79_33585, G3H79_38380.
  Nicotinate D-ribonucleotide <=> Nicotinate. Nicotinate D-ribonucleotide + Diphosphate + ADP + Orthophosphate <=> Nicotinate + 5-Phospho-alpha-D-ribose 1-diphosphate + ATP + H2O + H+ (R01724, EC 6.3.4.21). Catalysed by nicotinate phosphoribosyltransferase: G3H79_23220.
  Nicotinate D-ribonucleotide => Nicotinate D-ribonucleoside. Nicotinate D-ribonucleotide + H2O <=> Nicotinate D-ribonucleoside + Orthophosphate (R03346, EC 3.1.3.5). Catalysed by 5'-nucleotidase: G3H79_19765; 5'-nucleotidase: G3H79_23580.
  Nicotinate D-ribonucleoside <=> Nicotinate. Nicotinate D-ribonucleoside + Orthophosphate <=> Nicotinate + alpha-D-Ribose 1-phosphate + H+ (R02295, EC 2.4.2.1). Catalysed by purine-nucleoside phosphorylase: G3H79_13205.
  Deamino-NAD+ => Nicotinate D-ribonucleotide. Deamino-NAD+ + H2O <=> AMP + Nicotinate D-ribonucleotide (R03004, EC 3.6.1.22). Catalysed by NAD+ diphosphatase: nudC (G3H79_11940).
  Nicotinamide => Nicotinate. Nicotinamide + H2O <=> Nicotinate + Ammonia (R01268, EC 3.5.1.19). Catalysed by nicotinamidase/pyrazinamidase: G3H79_23215.
  NAD+ => Nicotinamide D-ribonucleotide. NAD+ + H2O <=> AMP + Nicotinamide D-ribonucleotide (R00103, EC 3.6.1.22). Catalysed by NAD+ diphosphatase: nudC.
  Nicotinamide D-ribonucleotide <=> NAD+. ATP + Nicotinamide D-ribonucleotide <=> Diphosphate + NAD+ (R00137, EC 2.7.7.18). Catalysed by nicotinate-nucleotide adenylyltransferase: G3H79_25065.
  NAD+ => NADP+. ATP + NAD+ <=> ADP + NADP+ (R00104, EC 2.7.1.23). Catalysed by NAD+ kinase: G3H79_29575.
  NAD+ => Nicotinamide. NAD+ + Histone N6-acetyl-L-lysine + H2O <=> Nicotinamide + Histone-L-lysine + O-Acetyl-ADP-ribose + H+ (R10633, EC 2.3.1.286). Catalysed by NAD-dependent protein deacetylase/lipoamidase: G3H79_00755.
  NAD+ => Nicotinamide. NAD+ + Protein N6-acetyl-L-lysine + H2O <=> Nicotinamide + Protein lysine + O-Acetyl-ADP-ribose + H+ (R10634, EC 2.3.1.286). Catalysed by NAD-dependent protein deacetylase/lipoamidase: G3H79_00755.
  Nicotinamide D-ribonucleotide => Nicotinate D-ribonucleotide. Nicotinamide D-ribonucleotide + H2O <=> Nicotinate D-ribonucleotide + Ammonia (R02322, EC 3.5.1.42). Catalysed by nicotinamide-nucleotide amidase: G3H79_09020.
  Nicotinamide D-ribonucleotide => Nicotinamide-beta-riboside. Nicotinamide D-ribonucleotide + H2O <=> Nicotinamide-beta-riboside + Orthophosphate (R02323, EC 3.1.3.5). Catalysed by 5'-nucleotidase: G3H79_19765; 5'-nucleotidase: G3H79_23580.
  Nicotinamide-beta-riboside <=> Nicotinamide. Nicotinamide-beta-riboside + Orthophosphate <=> Nicotinamide + alpha-D-Ribose 1-phosphate (R02294, EC 2.4.2.1). Catalysed by purine-nucleoside phosphorylase: G3H79_13205.

Modules complete in this genome:
  NAD biosynthesis, aspartate => quinolinate => NAD (M00115)
